Organism: Ferribacterium limneticum 77, genome GCF_020510565.1 (Betaproteobacteria); 14 of 15 orthologous groups of one pathway present.

- NuoB, NADH:ubiquinone oxidoreductase 20 kD subunit (chain B) or related Fe-S oxidoreductase (COG0377; EC 7.1.1.2): KI610_RS04980 (WP_117609323.1, 158 aa)
- NuoD, NADH:ubiquinone oxidoreductase 49 kD subunit (chain D) (COG0649; EC 7.1.1.2): KI610_RS04990 (WP_226497567.1, 417 aa)
- NuoK, NADH:ubiquinone oxidoreductase subunit 11 or 4L (chain K) (COG0713; EC 7.1.1.2): KI610_RS05025 (WP_226497573.1, 103 aa)
- NuoA, NADH:ubiquinone oxidoreductase subunit 3 (chain A) (COG0838; EC 7.1.1.2): KI610_RS04975 (WP_226497565.1, 123 aa)
- NuoJ, NADH:ubiquinone oxidoreductase subunit 6 (chain J) (COG0839; EC 7.1.1.2): KI610_RS05020 (WP_226497572.1, 198 aa)
- NuoC, NADH:ubiquinone oxidoreductase 27 kD subunit (chain C) (COG0852; EC 7.1.1.2): KI610_RS04985 (WP_226497566.1, 201 aa)
- NuoH, NADH:ubiquinone oxidoreductase subunit 1 (chain H) (COG1005; EC 7.1.1.2): KI610_RS05010 (WP_226497571.1, 349 aa)
- NuoN, NADH:ubiquinone oxidoreductase subunit 2 (chain N) (COG1007; EC 7.1.1.2): KI610_RS05040 (WP_226497576.1, 492 aa)
- NuoM, NADH:ubiquinone oxidoreductase subunit 4 (chain M) (COG1008; EC 7.1.1.2): KI610_RS05035 (WP_226497575.1, 494 aa), KI610_RS16950 (WP_226496121.1, 485 aa), KI610_RS16955 (WP_226496122.1, 500 aa), KI610_RS16970 (WP_226496125.1, 481 aa)
- NuoL, Membrane H+-translocase/NADH:ubiquinone oxidoreductase subunit 5 (chain L)/Multisubunit Na+/H+ antiporter, MnhA subunit (COG1009; EC 7.1.1.2): KI610_RS05030 (WP_226497574.1, 681 aa), KI610_RS16960 (WP_226496123.1, 508 aa)
- NuoG, NADH dehydrogenase/NADH:ubiquinone oxidoreductase 75 kD subunit (chain G) (COG1034; EC 7.1.1.2): KI610_RS05005 (WP_226497570.1, 777 aa), KI610_RS05090 (WP_226497584.1, 235 aa)
- NuoI, Formate hydrogenlyase subunit 6/NADH:ubiquinone oxidoreductase 23 kD subunit (chain I) (COG1143; EC 7.1.1.2): KI610_RS05015 (WP_117609316.1, 162 aa), KI610_RS14705 (WP_226495711.1, 297 aa), KI610_RS17780 (WP_226402276.1, 85 aa), KI610_RS18120 (WP_226498572.1, 290 aa)
- NuoF, NADH:ubiquinone oxidoreductase, NADH-binding 51 kD subunit (chain F) (COG1894; EC 7.1.1.2): KI610_RS05000 (WP_226497569.1, 442 aa), KI610_RS05085 (WP_226498510.1, 627 aa)
- NuoE, NADH:ubiquinone oxidoreductase 24 kD subunit (chain E) (COG1905; EC 7.1.1.2): KI610_RS04995 (WP_226497568.1, 157 aa), KI610_RS05085 (WP_226498510.1, 627 aa)
Not found in this genome: NDUFA12 (COG3761)

Pathway or system: NADH dehydrogenase.
